MapMan bin: Protein biosynthesis > ribosome biogenesis > large ribosomal subunit (LSU) > LSU proteome > component RPL30
Species: Brachypodium distachyon
Database: MapMan bin assignment (PLAZA 5.0)
Identifier: 17.1.2.1.31
Parent bin: Protein biosynthesis > ribosome biogenesis > large ribosomal subunit (LSU) > LSU proteome

Genes assigned to this bin (3):
- LOC100824364 (60S ribosomal protein L30)
- LOC100840616 (60S ribosomal protein L30)
- LOC100822633 (60S ribosomal protein L30)
